Ubiquinone and other terpenoid-quinone biosynthesis in Candidatus Symbiobacter mobilis CR
Subsystem of KBase model GCF_000477435.1, a genome-scale metabolic model of Candidatus Symbiobacter mobilis CR. It holds 13 reactions and 6 genes.
The model file names no subsystems; reactions are grouped by the subsystem or pathway that their identifiers have in BiGG, VMH, KEGG or MetaCyc, so a group may be only a fragment of its pathway.

reaction | equation | compartment | EC | gene rule | PMID
rxn00527_c0: L-Tyrosine:2-oxoglutarate aminotransferase | 2-Oxoglutarate + L-Tyrosine ⇌ L-Glutamate + p-hydroxyphenylpyruvate | cytosol | 2.6.1.1, 2.6.1.5, 2.6.1.57 | CENROD_RS03040 or CENROD_RS03255 | -
rxn02832_c0: (1R,6R)-6-hydroxy-2-succinylcyclohexa-2,4-diene-1-carboxylate hydrolyase (2-succinylbenzoate-forming) | SHCHC → H2O + Succinylbenzoate | cytosol | 4.2.1.113 | - | -
rxn02831_c0: O-Succinylbenzoate:CoA ligase (AMP-forming) | ATP + CoA + Succinylbenzoate → PPi + AMP + H+ + Succinylbenzoyl-CoA | cytosol | 6.2.1.26 | - | -
rxn02898_c0: O-Succinylbenzoyl-CoA 1,4-dihydroxy-2-naphthoate-lyase | Succinylbenzoyl-CoA → CoA + 1-4-Dihydroxy-2-naphthoate | cytosol | 4.1.3.36 | - | -
rxn00966_c0: chorismate pyruvate-lyase (4-hydroxybenzoate-forming) | Chorismate → Pyruvate + 4-Hydroxybenzoate | cytosol | 4.1.3.40 | - | -
rxn03893_c0: all-trans-octaprenyl-diphosphate:4-hydroxybenzoate 3-octaprenyltransferase | 4-Hydroxybenzoate + Farnesylfarnesylgeraniol → PPi + H+ + 3-Octaprenyl-4-hydroxybenzoate | cytosol | 2.5.1.-, 2.5.1.39 | - | -
rxn03393_c0: 3-octaprenyl-4-hydroxybenzoate carboxy-lyase | H+ + 3-Octaprenyl-4-hydroxybenzoate → CO2 + 2-Octaprenylphenol | cytosol | 4.1.1.- | CENROD_RS00710 or CENROD_RS00715 | -
rxn03394_c0: rxn03394 | NADPH + O2 + H+ + 2-Octaprenylphenol → H2O + NADP + 2-Octaprenyl-6-hydroxyphenol | cytosol | 1.14.13.- | CENROD_RS00895 | -
rxn03395_c0: S-adenosyl-L-methionine:3-(all-trans-octaprenyl)benzene-1,2-diol 2-O-methyltransferase | S-Adenosyl-L-methionine + 2-Octaprenyl-6-hydroxyphenol ⇌ S-Adenosyl-homocysteine + H+ + 2-Octaprenyl-6-methoxyphenol | cytosol | 2.1.1.222 | CENROD_RS12160 | -
rxn11946_c0: 3-demethylubiquinone-9 3-o-methyltransferase | S-Adenosyl-L-methionine + 2-Octaprenyl-3-methyl-5-hydroxy-6-methoxy-1,4-benzoquinone ⇌ S-Adenosyl-homocysteine + H+ + Ubiquinone-8 | cytosol | 2.1.1.64 | CENROD_RS12160 | -
rxn03397_c0 | S-Adenosyl-L-methionine + 2-Octaprenyl-6-methoxy-1,4-benzoquinone → S-Adenosyl-homocysteine + H+ + 2-Octaprenyl-3-methyl-6-methoxy-1,4-benzoquinone | cytosol | 2.1.1.201 | - | -
rxn04139_c0: 2-Octaprenyl-3-methyl-6-methoxy-1,4-benzoquinone ,NADPH2:oxygen oxidoreductase | NADPH + O2 + H+ + 2-Octaprenyl-3-methyl-6-methoxy-1,4-benzoquinone → H2O + NADP + 2-Octaprenyl-3-methyl-5-hydroxy-6-methoxy-1,4-benzoquinone | cytosol | 1.14.13.- | - | -
rxn01258_c0: Chorismate hydroxymutase | Chorismate → Isochorismate | cytosol | 5.4.4.2, 5.4.99.6 | - | -